DTTP biosynthesis in Necator americanus

Class: Pyrimidine metabolism. Proteins placed by automatic annotation (unreviewed entries).

Member: thymidylate synthase (EC 2.1.1.45). Genes: NECAME_14334 (W2SN27)
  dUMP + (6R)-5,10-methylene-5,6,7,8-tetrahydrofolate = 7,8-dihydrofolate + dTMP [RHEA:12104]
